Betaine biosynthesis via choline pathway in Trinickia terrae

Class: Amine and polyamine biosynthesis. Proteins placed by automatic annotation (unreviewed entries).

Sub-pathway: betaine from betaine aldehyde
Step 1 of 1: betaine-aldehyde dehydrogenase (EC 1.2.1.8); choline dehydrogenase (EC 1.1.99.1). Genes: betA (FAZ69_28510, A0A4U1HNG9)
  betaine aldehyde + NAD(+) + H2O = glycine betaine + NADH + 2 H(+) [RHEA:15305]
  choline + A = betaine aldehyde + AH2 [RHEA:17433]
Step 1 of 1: betaine-aldehyde dehydrogenase (EC 1.2.1.8). Genes: betB (FAZ69_28515, A0A4U1HMI4)
  betaine aldehyde + NAD(+) + H2O = glycine betaine + NADH + 2 H(+) [RHEA:15305]
  betaine aldehyde + NADP(+) + H2O = glycine betaine + NADPH + 2 H(+) [RHEA:30067]

Not placed at a step:
Other members. Genes: betI (FAZ69_28520, A0A4U1HJB6)
